Glycerol degradation via glycerol kinase pathway in Tsukamurella sputi

Class: Polyol metabolism. Proteins placed by automatic annotation (unreviewed entries).

Sub-pathway: sn-glycerol 3-phosphate from glycerol
Step 1 of 1: glycerol kinase (EC 2.7.1.30). Genes: glpK (FK268_04100, A0A5C5RUU6)
  glycerol + ATP = sn-glycerol 3-phosphate + ADP + H(+) [RHEA:21644]
